A KEGG organism pathway
Organism: Corynebacterium qintianiae (Prokaryotes > Bacteria > Actinomycetota > Corynebacterium)
Derived from the reference map by orthology, which does not show that the pathway is active here.

## Interactions and regulation (reference wiring, genes placed by orthology)
- ptsP activates G7Y29_06340 [ptsH] by phosphorylation.
- G7Y29_06340 [ptsH] activates G7Y29_09170 [bglF] and G7Y29_03445 [ulaA] by phosphorylation.
- G7Y29_09170 [bglF] is linked to Arbutin 6-phosphate/Salicin 6-phosphate (relation type not given).
- G7Y29_03445 [ulaA] is linked to L-Ascorbate 6-phosphate (relation type not given).
- G7Y29_06340 [ptsH] activates G7Y29_06335 [fruA] by phosphorylation.
- G7Y29_06330 [fruK] is linked to beta-D-Fructose 1,6-bisphosphate (relation type not given).
- Arbutin/Salicin is linked to G7Y29_09170 [bglF] (relation type not given).
- Ascorbate is linked to G7Y29_03445 [ulaA] (relation type not given).

## Genes
- ptsP (G7Y29_09150): phosphoenolpyruvate--protein phosphotransferase [K08483; EC 2.7.3.9]
- G7Y29_06340: HPr family phosphocarrier protein [K02784]
- G7Y29_09170: PTS glucose transporter subunit IIA [K02757; EC 2.7.1.-]
- G7Y29_03445: PTS ascorbate transporter subunit IIC [K03475]
- G7Y29_06335: PTS sugar transporter subunit IIA [K02770; EC 2.7.1.202]
- G7Y29_06330: 1-phosphofructokinase family hexose kinase [K00882; EC 2.7.1.56]

Name of this pathway: Phosphotransferase system (PTS) - Corynebacterium qintianiae
KEGG pathway cqn02060
Class: Environmental Information Processing > Membrane transport
